EMBL GEMs Hydrogenoanaerobacterium saccharovorans CGMCC 1 5070: genome-scale metabolic model of Hydrogenoanaerobacterium saccharovorans CGMCC 1 5070
Built automatically with CarveMe from the RefSeq genome (Machado et al. 2018, PMID 30192979).

The model has 1324 reactions, 1003 metabolites and 620 genes. Metabolites by compartment: cytosol 702, extracellular space 154, periplasm 147.
The model file names no subsystems; reactions are grouped by the subsystem or pathway that their identifiers have in BiGG, VMH, KEGG or MetaCyc, so a group may be only a fragment of its pathway.

Subsystems (reactions, genes):
- Exchange and demand reactions: 155, 0
- Cell Envelope Biosynthesis: 111, 39
- Nucleotide Salvage Pathway: 92, 51
- Transport, Inner Membrane: 87, 37
- Cofactor and Prosthetic Group Biosynthesis: 85, 55
- Alternate Carbon Metabolism: 83, 94
- Glycerophospholipid metabolism: 78, 10
- Transport, Outer Membrane Porin: 65, 2
- Transport: 62, 91
- Lipopolysaccharide Biosynthesis / Recycling: 51, 9
- Transport, extracellular: 36, 18
- Inorganic Ion Transport and Metabolism: 27, 7
- Membrane Lipid Metabolism: 26, 5
- Arginine and proline metabolism: 23, 21
- Purine and Pyrimidine Biosynthesis: 23, 22
- Glycolysis / Gluconeogenesis: 19, 34
- Reactions with no subsystem: 17, 14
- Tyrosine, Tryptophan, and Phenylalanine Metabolism: 17, 23
- Valine, leucine, and isoleucine metabolism: 15, 14
- Methionine Metabolism: 15, 10
- Threonine and Lysine Metabolism: 13, 16
- Histidine metabolism: 10, 11
- Folate Metabolism: 10, 10
- Transport, Outer Membrane: 9, 2
- Pyruvate metabolism: 9, 13
- Pentose phosphate pathway: 9, 9
- Amino acids and related molecules: 8, 7
- Citric Acid Cycle: 8, 5
- Cysteine Metabolism: 7, 8
- Amino Acid Metabolism: 7, 5
- Energy Metabolism: 7, 15
- Glycine and Serine Metabolism: 7, 9
- Alanine and Aspartate Metabolism: 6, 6
- Methylglyoxal Metabolism: 6, 6
- Oxidative Phosphorylation: 6, 4
- NAD Metabolism: 5, 3
- Nucleotide Metabolism: 4, 4
- Nitrogen metabolism: 4, 2
- Pyrimidine metabolism: 4, 3
- Glutamate metabolism: 4, 9
- Aromatic Acid Breakdown: 3, 2
- Nucleotides: 3, 1
- Murein Recycling: 3, 3
- TCA cycle: 3, 5
- Glycerolipid metabolism: 3, 3
- Starch and sucrose metabolism: 3, 4
- 4 hydroxyphenylacetate catabolism: 3, 1
- Vitamins and Cofactor Biosynthesis: 3, 2
- Folate biosynthesis: 3, 0
- Fatty acid activation: 3, 1
- Fructose and mannose metabolism: 3, 6
- Murein Biosynthesis: 3, 2
- Anaplerotic Reactions: 3, 3
- Propanoate metabolism: 2, 2
- Tryptophan metabolism: 2, 2
- Aromatic Compound degradation: 2, 0
- Butanoate metabolism: 2, 1
- Secondary transporters: 2, 0
- Fatty Acid Metabolism: 2, 0
- Polyprenyl Metabolism: 2, 1
- Galactose metabolism: 2, 2
- Glucan Metabolism: 2, 2
- Glyoxylate Metabolism: 2, 1
- Central Metabolism: 2, 2
- Laminarine Metabolism: 2, 2
- Carbohydrates and related molecules: 2, 2
- Biomass and maintenance functions: 2, 3
- Nucleotides and nucleic acids: 2, 1
- Glycine, serine, alanine, and threonine metabolism: 2, 2
- Xylan Metabolism: 2, 1
- Tyrosine metabolism: 1, 0
- IMP Biosynthesis: 1, 1
- Sulfur metabolism: 1, 0
- Cellulose Metabolism: 1, 1
- Alternate Carbon and Nitrogen source, Amines and Polyamines Metabolism: 1, 1
- Fatty Acid Degradation: 1, 1
- Glycine, serine and threonine metabolism: 1, 4
- One carbon pool by folate: 1, 1
- Putative Transporters: 1, 0
- Calvin cycle/Pentose phosphate pathway: 1, 1
- Nitrite metabolism: 1, 1
- Citrate cycle (TCA cycle): 1, 1
- Photosynthesis: 1, 1
- Nicotinate and nicotinamide metabolism: 1, 1
- Nitrate Reduction Pathway: 1, 0
- Arabinogalactan biosynthesis: 1, 0
- Raffinose Metabolism: 1, 1
- Alternate Carbon source: 1, 1
- Oxidoreduction of electron transfer metabolites: 1, 0
- ATP-driven transport: 1, 5
- Thiamine metabolism: 1, 0

Biomass reaction Biomass reaction: 0.000215957 10-Formyltetrahydrofolate + 0.497466 L-Alanine + 0.000215957 S-Adenosyl-L-methionine + 0.286451 L-Arginine + 0.233442 L-Asparagine + 0.233442 L-Aspartate + 52.4155 ATP + 0.00504062 Calcium + 0.00504062 Chloride + 0.000557809 Coenzyme A + 9.68419e-05 Co2+ + 0.129292 CTP + 0.000686609 Cu2+ + 0.0886878 L-Cysteine + 0.0253397 DATP + 0.0261638 DCTP + 0.0261638 DGTP + 0.0253397 DTTP + 0.000215957 Flavin adenine dinucleotide oxidized + 0.00650293 Fe2+ + 0.00756142 Fe3+ + 0.254849 L-Glutamine + 0.254849 L-Glutamate + 0.59329 Glycine + 0.208303 GTP + 47.0666 H2O + 0.0917461 L-Histidine + 0.281354 L-Isoleucine + 0.189029 Potassium + 0.436303 L-Leucine + 0.332324 L-Lysine + 0.148832 L-Methionine + 0.00840103 Magnesium + 0.000215957 5,10-Methylenetetrahydrofolate + 0.000669178 Mn2+ + 9.68419e-05 Menaquinol 8 + 0.00177318 Nicotinamide adenine dinucleotide + 0.000432883 Nicotinamide adenine dinucleotide phosphate + 0.179414 L-Phenylalanine + 0.214074 L-Proline + 0.000215957 Pyridoxal 5'-phosphate + 0.000215957 Riboflavin + 0.208977 L-Serine + 0.004201 Sulfate + 0.000215957 5,6,7,8-Tetrahydrofolate + 0.000215957 Thiamine diphosphate + 0.245675 L-Threonine + 0.0550478 L-Tryptophan + 0.133541 L-Tyrosine + 0.0968419 Undecaprenyl-diphospho-N-acetylmuramoyl-(N-acetylglucosamine)-L-ala-D-glu-meso-2,6-diaminopimeloyl-D-ala-D-ala + 0.139553 UTP + 0.409798 L-Valine + 0.000330231 Zinc => 52.2462 ADP + 52.2462 H+ + 52.242 Phosphate + 0.749462 Diphosphate